MapMan bin: misc > gluco-, galacto- and mannosidases > beta-galactosidase
Species: Physcomitrium patens
Database: MapMan bin assignment (MapMan 3, cosmoss V1.6)
Identifier: 26.3.2
Parent bin: misc > gluco-, galacto- and mannosidases

Genes assigned to this bin (7):
- Pp1s10_144V6.1
- Pp1s149_266V6.1
- Pp1s189_65V6.1
- Pp1s189_71V6.1
- Pp1s24_113V6.1
- Pp1s52_244V6.1
- Pp1s52_244V6.2
